Dimethylallyl diphosphate biosynthesis in Photobacterium galatheae

Class: Isoprenoid biosynthesis. Proteins placed by automatic annotation (unreviewed entries).

Sub-pathway: dimethylallyl diphosphate from (2E)-4-hydroxy-3-methylbutenyl diphosphate
Step 1 of 1: 4-hydroxy-3-methylbut-2-enyl diphosphate reductase (EC 1.17.7.4). Genes: ispH (EA58_17350, A0A066RMY0)
  isopentenyl diphosphate + 2 oxidized [2Fe-2S]-[ferredoxin] + H2O = (2E)-4-hydroxy-3-methylbut-2-enyl diphosphate + 2 reduced [2Fe-2S]-[ferredoxin] + 2 H(+) [RHEA:24488]
  dimethylallyl diphosphate + 2 oxidized [2Fe-2S]-[ferredoxin] + H2O = (2E)-4-hydroxy-3-methylbut-2-enyl diphosphate + 2 reduced [2Fe-2S]-[ferredoxin] + 2 H(+) [RHEA:24825]

Sub-pathway: dimethylallyl diphosphate from isopentenyl diphosphate
Step 1 of 1: isopentenyl-diphosphate Delta-isomerase (EC 5.3.3.2). Genes: idi (EA58_05695, A0A066RPP5)
  isopentenyl diphosphate = dimethylallyl diphosphate [RHEA:23284]
